Dopamine biosynthesis in Eurystomus gularis

Class: Catecholamine biosynthesis. Proteins placed by automatic annotation (unreviewed entries).

Other members. Genes: Th_0 (EURGUL_R13416, A0A7L4CXA8)
